Pathway: Porphyrin metabolism - Ningiella algicola
KEGG pathway nix00860
Organism: Ningiella algicola (Prokaryotes > Bacteria > other Gammaproteobacteria > Ningiella)
The steps and any description are KEGG's general ones. This genome's genes are matched to them by orthology.
Only part of this genome's gene assignments is listed here.
Class: Metabolism > Metabolism of cofactors and vitamins

Porphyrins are a group of chemical compounds with the backbone ring structure consisting of four linked pyrrole units. Metal complexes of porphyrins, as well as those of corrinoids with the one-carbon shorter ring structure, play important biological roles. They include iron-containing heme, magnesium-containing chlorophyll, nickel-containing coenzyme F430 and cobalt-containing cobamide (such as vitamin B12 coenzyme) as shown in this map.

## Reactions
L-Glutamate => L-Glutamyl-tRNA(Glu). tRNA(Glu) + L-Glutamate + ATP <=> L-Glutamyl-tRNA(Glu) + Diphosphate + AMP (R05578, EC 6.1.1.17). Catalysed by glutamyl-tRNA synthetase: gltX (PN836_005635).
L-Glutamyl-tRNA(Glu) => (S)-4-Amino-5-oxopentanoate. L-Glutamyl-tRNA(Glu) + NADPH + H+ <=> (S)-4-Amino-5-oxopentanoate + tRNA(Glu) + NADP+ (R04109, EC 1.2.1.70). Catalysed by glutamyl-tRNA reductase: hemA (PN836_001430).
Uroporphyrinogen III => Coproporphyrinogen III. Uroporphyrinogen III <=> Coproporphyrinogen III + 4 CO2 (R03197, EC 4.1.1.37). Catalysed by uroporphyrinogen decarboxylase: hemE (PN836_010725).
Uroporphyrinogen I => Coproporphyrinogen I. Uroporphyrinogen I <=> Coproporphyrinogen I + 4 CO2 (R04972, EC 4.1.1.37). Catalysed by uroporphyrinogen decarboxylase: hemE.
